X-linked hyper IgM syndrome
Mus musculus, Rat Genome Database disease ontology annotations

A hyper IgM syndrome that is characterized by neutropenia and a high rate of gastrointestinal and central nervous system infections and that has material basis in a mutation in the CD40LG gene on chromosome Xq26.3.

Identifier: DOID:6620
Synonyms: hyper-IgM immunodeficiency syndrome type 1; hyper-IgM syndrome 1; hyper-IgM syndrome type 1; hyperimmunoglobulin M syndrome; immunodeficiency with hyper IgM type 1
Parent terms: is a X-linked recessive disease; is a hyper IgM syndrome
Evidence codes: ISO sequence orthology

Genes annotated directly (1):
- Cd40lg (CD40 ligand): ISO from ClinVar PMID:10366125
